Enzyme classification > EC_1 oxidoreductases > EC_1.6 oxidoreductase acting on NADH or NADPH
Utricularia gibba, MapMan bin assignment (PLAZA 5.0)

Identifier: 50.1.6
Parent bin: Enzyme classification > EC_1 oxidoreductases

Genes assigned to this bin (1):
- unitig_744.g23958
